Organism: Chimaeribacter arupi. Proteins placed by automatic annotation (unreviewed entries).

Sub-pathway: sn-glycerol 3-phosphate from glycerol
Step 1 of 1: glycerol kinase (EC 2.7.1.30). Genes: glpK (CYR34_13895, A0A2N5EL33)
  glycerol + ATP = sn-glycerol 3-phosphate + ADP + H(+) [RHEA:21644]

Pathway: glycerol degradation via glycerol kinase pathway (polyol metabolism) in Chimaeribacter arupi.
